Organism: Zea mays
Source: MapMan bin assignment (PLAZA 5.0)

Genes assigned to this bin (3):
- LOC103648675 (uncharacterized LOC103648675)
- LOC100275550 (uncharacterized LOC100275550)
- LOC100274851 (uncharacterized LOC100274851)

MapMan bin: External stimuli response > light > UV-A/blue light > cryptochrome-mediated photoperception > cryptochrome-signalling inhibitor (BIC)
Identifier: 26.1.2.1.3
Parent bin: External stimuli response > light > UV-A/blue light > cryptochrome-mediated photoperception
